Regulation of thyroid hormone activity

Organism: Sus scrofa
Source: Reactome R-SSC-350864; GO: thyroid hormone metabolic process (GO:0042403)

Inferred computationally, by protein orthology, from the curated human pathway; names of forms and residue numbers follow that pathway's proteins.

Evidence (PubMed): 17016550

Part of: Thyroxine biosynthesis

Steps (the source gives no order):

Step 1. Thyroxine is deiodinated to triiodothyronine
Reaction: T4 + H+ + NADPH => T3 + I- + NADP+
Compartment: cytosol
Enzyme or catalyst: DIO dimer [endoplasmic reticulum membrane], thyroxine 5'-deiodinase activity (EC 1.21.99.4)
Where:
  T4 = L-thyroxine zwitterion
  T3 = 3,3',5-triiodo-L-thyronine zwitterion
  I- = iodide
  DIO dimer = any of DIO1 dimer, DIO2 homodimer
  DIO1 dimer = complex of 2 DIO1
  DIO2 homodimer = complex of 2 DIO2
Evidence (PubMed): 1400883
Follows, from another pathway: Two DITs combine to form thyroxine (in Thyroxine biosynthesis)

Step 2. Thyroxine is deiodinated to reverse triiodothyronine (RT3)
Reaction: T4 + H+ + NADPH => T3 + I- + NADP+
Compartment: cytosol
Enzyme or catalyst: DIO3 dimer [plasma membrane], thyroxine 5-deiodinase activity (EC 1.21.99.3)
Where:
  DIO3 dimer = complex of 2 Homologues of DIO3
  Homologues of DIO3 = any of DIO3
Evidence (PubMed): 12419801, 7593630

Genes (3): DIO1, DIO2, DIO3